# Lysine biosynthesis - Parageobacillus thermoglucosidasius C56-YS93
KEGG pathway gth00300
Organism: Parageobacillus thermoglucosidasius C56-YS93 (Prokaryotes > Bacteria > Bacilli > Parageobacillus)
Derived from the reference map by orthology, which does not show that the pathway is active here.
Class: Metabolism > Amino acid metabolism

## Lysine biosynthesis, acetyl-DAP pathway, aspartate => lysine (module M00525, complete in this genome)
(1) L-Aspartate => 4-Phospho-L-aspartate. ATP + L-Aspartate <=> ADP + 4-Phospho-L-aspartate (R00480, EC 2.7.2.4). Catalysed by aspartate kinase: Geoth_0272, Geoth_0966, Geoth_2643.
(2) 4-Phospho-L-aspartate => L-Aspartate 4-semialdehyde. L-Aspartate 4-semialdehyde + Orthophosphate + NADP+ <=> 4-Phospho-L-aspartate + NADPH + H+ (R02291, EC 1.2.1.11). Catalysed by aspartate-semialdehyde dehydrogenase: Geoth_2644.
(3) L-Aspartate 4-semialdehyde => (2S,4S)-4-Hydroxy-2,3,4,5-tetrahydrodipicolinate. L-Aspartate 4-semialdehyde + Pyruvate <=> (2S,4S)-4-Hydroxy-2,3,4,5-tetrahydrodipicolinate + H2O (R10147, EC 4.3.3.7). Catalysed by 4-hydroxy-tetrahydrodipicolinate synthase: Geoth_0534, Geoth_2642.
(4) (2S,4S)-4-Hydroxy-2,3,4,5-tetrahydrodipicolinate => 2,3,4,5-Tetrahydrodipicolinate. 2,3,4,5-Tetrahydrodipicolinate + NAD+ + H2O <=> (2S,4S)-4-Hydroxy-2,3,4,5-tetrahydrodipicolinate + NADH + H+ (R04198, EC 1.17.1.8). Catalysed by 4-hydroxy-tetrahydrodipicolinate reductase: Geoth_1486. Alternatively: 2,3,4,5-Tetrahydrodipicolinate + NADP+ + H2O <=> (2S,4S)-4-Hydroxy-2,3,4,5-tetrahydrodipicolinate + NADPH + H+ (R04199, EC 1.17.1.8). Catalysed by 4-hydroxy-tetrahydrodipicolinate reductase: Geoth_1486.
(5) 2,3,4,5-Tetrahydrodipicolinate => N-Acetyl-L-2-amino-6-oxopimelate. 2,3,4,5-Tetrahydrodipicolinate + Acetyl-CoA + H2O <=> N-Acetyl-L-2-amino-6-oxopimelate + CoA (R04364, EC 2.3.1.89). Catalysed by tetrahydrodipicolinate N-acetyltransferase: Geoth_2874.
(6) N-Acetyl-L-2-amino-6-oxopimelate => N6-Acetyl-LL-2,6-diaminoheptanedioate. N6-Acetyl-LL-2,6-diaminoheptanedioate + 2-Oxoglutarate <=> N-Acetyl-L-2-amino-6-oxopimelate + L-Glutamate (R04467, EC 2.6.1.-). Catalysed by aminotransferase: Geoth_2885.
(7) N6-Acetyl-LL-2,6-diaminoheptanedioate <=> LL-2,6-Diaminoheptanedioate. N6-Acetyl-LL-2,6-diaminoheptanedioate + H2O <=> Acetate + LL-2,6-Diaminoheptanedioate (R02733, EC 3.5.1.47). Catalysed by N-acetyldiaminopimelate deacetylase: Geoth_2873.
(8) LL-2,6-Diaminoheptanedioate <=> meso-2,6-Diaminoheptanedioate (R02735, EC 5.1.1.7). Catalysed by diaminopimelate epimerase: Geoth_0608.
(9) meso-2,6-Diaminoheptanedioate => L-Lysine. meso-2,6-Diaminoheptanedioate <=> L-Lysine + CO2 (R00451, EC 4.1.1.20). Catalysed by diaminopimelate decarboxylase: Geoth_1367.

## Lysine biosynthesis, succinyl-DAP pathway, aspartate => lysine (module M00016, partly present)
(1) L-Aspartate => 4-Phospho-L-aspartate. Reaction R00480 (Geoth_0272, Geoth_0966, Geoth_2643), as in step 1 of module M00525.
(2) 4-Phospho-L-aspartate => L-Aspartate 4-semialdehyde. Reaction R02291 (Geoth_2644), as in step 2 of module M00525.
(3) L-Aspartate 4-semialdehyde => (2S,4S)-4-Hydroxy-2,3,4,5-tetrahydrodipicolinate. Reaction R10147 (Geoth_0534, Geoth_2642), as in step 3 of module M00525.
(4) (2S,4S)-4-Hydroxy-2,3,4,5-tetrahydrodipicolinate => 2,3,4,5-Tetrahydrodipicolinate. Reaction R04198 (Geoth_1486), as in step 4 of module M00525. Alternatively: Reaction R04199 (Geoth_1486), as in step 4 of module M00525.
(5) 2,3,4,5-Tetrahydrodipicolinate => N-Succinyl-2-L-amino-6-oxoheptanedioate. Reaction R04365. No gene is listed for this step.
(6) N-Succinyl-2-L-amino-6-oxoheptanedioate <=> N-Succinyl-LL-2,6-diaminoheptanedioate. N-Succinyl-LL-2,6-diaminoheptanedioate + 2-Oxoglutarate <=> N-Succinyl-2-L-amino-6-oxoheptanedioate + L-Glutamate (R04475, EC 2.6.1.17). Catalysed by acetylornithine/N-succinyldiaminopimelate aminotransferase: Geoth_3070.
(7) N-Succinyl-LL-2,6-diaminoheptanedioate => LL-2,6-Diaminoheptanedioate. N-Succinyl-LL-2,6-diaminoheptanedioate + H2O <=> Succinate + LL-2,6-Diaminoheptanedioate (R02734, EC 3.5.1.18). Catalysed by succinyl-diaminopimelate desuccinylase: Geoth_0830.
(8) LL-2,6-Diaminoheptanedioate <=> meso-2,6-Diaminoheptanedioate. Reaction R02735 (Geoth_0608), as in step 8 of module M00525.
(9) meso-2,6-Diaminoheptanedioate => L-Lysine. Reaction R00451 (Geoth_1367), as in step 9 of module M00525.

## Further reactions
- meso-2,6-Diaminoheptanedioate => UDP-N-acetylmuramoyl-L-alanyl-gamma-D-glutamyl-meso-2,6-diaminopimelate. ATP + UDP-N-acetylmuramoyl-L-alanyl-D-glutamate + meso-2,6-Diaminoheptanedioate <=> ADP + Orthophosphate + UDP-N-acetylmuramoyl-L-alanyl-gamma-D-glutamyl-meso-2,6-diaminopimelate (R02788, EC 6.3.2.13). Catalysed by UDP-N-acetylmuramoyl-L-alanyl-D-glutamate--2,6-diaminopimelate ligase: Geoth_2801.
- UDP-N-acetylmuramoyl-L-alanyl-gamma-D-glutamyl-meso-2,6-diaminopimelate => UDP-N-acetylmuramoyl-L-alanyl-D-glutamyl-6-carboxy-L-lysyl-D-alanyl-D-alanine. ATP + UDP-N-acetylmuramoyl-L-alanyl-gamma-D-glutamyl-meso-2,6-diaminopimelate + D-Alanyl-D-alanine <=> ADP + Orthophosphate + UDP-N-acetylmuramoyl-L-alanyl-D-glutamyl-6-carboxy-L-lysyl-D-alanyl-D-alanine (R04617, EC 6.3.2.10). Catalysed by UDP-N-acetylmuramoyl-tripeptide--D-alanyl-D-alanine ligase: Geoth_3708.
- L-Homoserine <=> L-Aspartate 4-semialdehyde. L-Homoserine + NAD+ <=> L-Aspartate 4-semialdehyde + NADH + H+ (R01773, EC 1.1.1.3). Catalysed by homoserine dehydrogenase: Geoth_0599.
- L-Homoserine <=> L-Aspartate 4-semialdehyde. L-Homoserine + NADP+ <=> L-Aspartate 4-semialdehyde + NADPH + H+ (R01775, EC 1.1.1.3). Catalysed by homoserine dehydrogenase: Geoth_0599.

## Modules complete in this genome
- Lysine biosynthesis, acetyl-DAP pathway, aspartate => lysine (M00525)
